RNA processing > RNA modification > N6-threonylcarbamoylation > KEOPS/EKC threonylcarbamoyl-AMP synthase complex > component CGI121
Trifolium pratense, MapMan bin assignment (PLAZA 5.0)

Identifier: 16.5.2.2.3
Parent bin: RNA processing > RNA modification > N6-threonylcarbamoylation > KEOPS/EKC threonylcarbamoyl-AMP synthase complex

Genes assigned to this bin (2):
- TPR.G19178
- TPR.G19494
